N(7)-methylguanine-tRNA biosynthesis in Thalassolituus oleivorans MIL-1

Class: tRNA modification. Proteins placed by automatic annotation (unreviewed entries).

Member: tRNA (guanine(46)-N(7))-methyltransferase (EC 2.1.1.33). Genes: trmB (TOL_3653, M5E9W8)
  guanosine(46) in tRNA + S-adenosyl-L-methionine = N(7)-methylguanosine(46) in tRNA + S-adenosyl-L-homocysteine [RHEA:42708]
